1,4-dihydroxy-2-naphthoate biosynthesis in Deinococcus radiodurans R1 = ATCC 13939 = DSM 20539

Class: Quinol/quinone metabolism. Proteins placed by automatic annotation (unreviewed entries).

Other members. Genes: DR_B0079 (Q9RZP3)
